Organism: Solanum tuberosum
Source: MapMan bin assignment (Mercator4 v7, UniTato)

Genes assigned to this bin (1):
- Soltu.DM.05G007030

MapMan bin: RNA processing > organelle RNA modification > C-to-U RNA editing > PPR-type RNA editing factor activities > RNA editing factor *(MEF9)
Identifier: 15.7.3.3.7
Parent bin: RNA processing > organelle RNA modification > C-to-U RNA editing > PPR-type RNA editing factor activities
